# Chromatin organisation > nucleosome remodeling > SWI/SNF chromatin remodeling complexes > BAF-type modules

Organism: Capsicum annuum
Source: MapMan bin assignment (PLAZA 5.0)

Chromatin organisation > nucleosome remodeling > SWI/SNF chromatin remodeling complexes > BAF-type modules > component AN3/GIF (2):
CAN.G1256.2 CAN.G186.69

Chromatin organisation > nucleosome remodeling > SWI/SNF chromatin remodeling complexes > BAF-type modules > component BRD (2):
CAN.G311.128, CAN.G337.81

Chromatin organisation > nucleosome remodeling > SWI/SNF chromatin remodeling complexes > BAF-type modules > component BCL7B (3):
CAN.G1186.20, CAN.G1192.2, CAN.G1263.13

Chromatin organisation > nucleosome remodeling > SWI/SNF chromatin remodeling complexes > BAF-type modules > component GLTSCR (1):
- CAN.G732.33

Identifier: 12.4.1.2
Parent bin: Chromatin organisation > nucleosome remodeling > SWI/SNF chromatin remodeling complexes
Child terms with annotated genes: Chromatin organisation > nucleosome remodeling > SWI/SNF chromatin remodeling complexes > BAF-type modules > component AN3/GIF (2); Chromatin organisation > nucleosome remodeling > SWI/SNF chromatin remodeling complexes > BAF-type modules > component BRD (2); Chromatin organisation > nucleosome remodeling > SWI/SNF chromatin remodeling complexes > BAF-type modules > component BCL7B (3); Chromatin organisation > nucleosome remodeling > SWI/SNF chromatin remodeling complexes > BAF-type modules > component GLTSCR (1)
